MapMan bin: Multi-process regulation > phosphatidylinositol and inositol phosphate system > biosynthesis > inositol phosphate kinase activities > inositol pentakisphosphate kinase (IPK1)
Species: Zea mays
Database: MapMan bin assignment (PLAZA 5.0)
Identifier: 27.5.1.5.1
Parent bin: Multi-process regulation > phosphatidylinositol and inositol phosphate system > biosynthesis > inositol phosphate kinase activities

Genes assigned to this bin (2):
- LOC100126363 (Inositol-pentakisphosphate 2-kinase)
- LOC100501721 (uncharacterized LOC100501721)
